Carbohydrate metabolism > mannose metabolism > phosphosugar phosphatase
Amborella trichopoda, MapMan bin assignment (PLAZA 5.0)

Identifier: 3.6.4
Parent bin: Carbohydrate metabolism > mannose metabolism

Genes assigned to this bin (1):
- ATR0665G287
